One subsystem of 2016507.3 (emmamglass/ProbioticsAndWomensHealth), a genome-scale metabolic model of Enemella dayhoffiae: 48 reactions and 54 genes.
The model file names no subsystems; reactions are grouped by the subsystem or pathway that their identifiers have in BiGG, VMH, KEGG or MetaCyc, so a group may be only a fragment of its pathway.
Gene identifiers with a prefix, such as pri:PRIO_2645, appear to be sequence matches in KEGG and can belong to other species.

- (2Z)-3-(carbamoylamino)prop-2-enoate + H2O => (2Z)-3-aminoprop-2-enoate + H+ + Carbamate in the cytosol. Ureidoacrylate Amidohydrolase (EC 3.5.1.110), encoded by pri:PRIO_2645 or fri:FraEuI1c_4977.
- (2Z)-3-(carbamoylamino)prop-2-eneperoxoic acid + H2O <=> (2Z)-3-aminoprop-2-eneperoxoic acid + Carbamate + H+ in the cytosol. (Z)-3-ureidoacrylate-peracid amidohydrolase (EC 3.5.1.-, 3.5.1.110), encoded by pri:PRIO_2645 or fri:FraEuI1c_4977.
- Orotidylic acid + PPi + H+ <=> Orotate + PRPP in the cytosol. OPRT (EC 2.4.2.10), encoded by tfl:RPIT_11595 or noy:EXE57_13885.
- Uracil + PRPP => PPi + H+ + UMP in the cytosol. UMP diphosphorylase (EC 2.4.2.9), encoded by mik:FOE78_08135 or micg:GJV80_16010.
- H2O + UMP => Uridine + Phosphate in the cytosol. Rxnqt-4150 (EC 3.1.3.5), encoded by nca:Noca_2322 or bana:BARAN1_0251 or orm:HTY61_18995 or mgg:MPLG2_2949.
- H2O + H+ + Cytidine <=> NH3 + Uridine in the cytosol. Cytidine Deaminase (EC 3.5.4.5), encoded by nal:B005_0189 or dau:Daud_2046.
- ATP + H+ + UMP <=> ADP + UDP in the cytosol. Ump Kinase (EC 2.7.4.14, 2.7.4.22, 2.7.4.4), encoded by mik:FOE78_10405 or mik:FOE78_14220.
- S-Dihydroorotate + Chinone <=> Quinol + Orotate in the cytosol. (S)-dihydroorotate:quinone oxidoreductase (EC 1.3.5.2), encoded by prv:G7070_16390.
- H+ + Orotidylic acid => UMP + CO2 in the cytosol. ODCase (EC 4.1.1.23), encoded by pacd:EGX94_12785.
- dCMP + H2O => Deoxycytidine + Phosphate in the cytosol. 5'-Nucleotidase (Dcmp) (EC 3.1.3.-, 3.1.3.5), encoded by nca:Noca_2322 or bana:BARAN1_0251 or orm:HTY61_18995 or mgg:MPLG2_2949.
- H2O + H+ + Deoxycytidine <=> NH3 + Deoxyuridine in the cytosol. Deoxycytidine aminohydrolase (EC 3.5.4.14, 3.5.4.5), encoded by nal:B005_0189 or dau:Daud_2046.
- Phosphate + Deoxyuridine <=> Uracil + deoxyribose-1-phosphate in the cytosol. deoxyuridine:orthophosphate 2-deoxy-D-ribosyltransferase (EC 2.4.2.1, 2.4.2.23, 2.4.2.3), encoded by tdf:H9L22_08690 or tfl:RPIT_01290.
- O2 + Uracil + FMNH2 => (2Z)-3-(carbamoylamino)prop-2-eneperoxoic acid + FMN in the cytosol. Uracil,Fmnh2:Oxygen Oxidoreductase (Uracil Hydroxylating, Ring-Opening) (EC 1.14.99.46), encoded by xyk:GT347_11520.
- Phosphate + Thymidine <=> deoxyribose-1-phosphate + Thymine in the cytosol. Thymidine:Phosphate Deoxy-Alpha-D-Ribosyltransferase (EC 2.4.2.2, 2.4.2.4), encoded by tfl:RPIT_01290.
- 5-Methylcytosine + H2O + H+ <=> Thymine + NH3 in the cytosol. 5-Methylcytosine aminohydrolase (EC 3.5.4.1), encoded by sfa:Sfla_2548.
- ATP + Deoxyuridine <=> ADP + H+ + dUMP in the cytosol. ATP:deoxyuridine 5'-phosphotransferase (EC 2.7.1.21), encoded by mik:FOE78_12065.
- dUMP + H2O => Deoxyuridine + Phosphate in the cytosol. 5'-Nucleotidase (Dump) (EC 3.1.3.5), encoded by nca:Noca_2322 or bana:BARAN1_0251 or orm:HTY61_18995 or mgg:MPLG2_2949.
- ATP + H+ + dUMP <=> dUDP + ADP in the cytosol. ATP:dUMP phosphotransferase (EC 2.7.4.4, 2.7.4.9), encoded by bsd:BLASA_0568 or tbi:Tbis_3467 or sesp:BN6_03330 or pfr:PFREUD_20540.
- ATP + dUDP <=> ADP + dUTP in the cytosol. Dudp Phosphotransferase (EC 2.7.4.6), encoded by kfl:Kfla_2293.
- dUTP + H2O => PPi + 2 H+ + dUMP in the cytosol. Dutp Pyrophosphatase (EC 3.6.1.19, 3.6.1.23), encoded by mgg:MPLG2_0439 or ppc:HMPREF9154_0588 or nca:Noca_2908 or cst:CLOST_0588.
- 5-10-Methylenetetrahydrofolate + dUMP => dTMP + Dihydrofolate in the cytosol. 5,10-Methylenetetrahydrofolate:dUMP C-methyltransferase (EC 2.1.1.45), encoded by nsn:EXE58_15970.
- dTMP + H2O => Thymidine + Phosphate in the cytosol. 5'-nucleotidase (dTMP) (EC 3.1.3.35, 3.1.3.5), encoded by nca:Noca_2322 or bana:BARAN1_0251 or orm:HTY61_18995 or mgg:MPLG2_2949.
- Thymidine + ATP <=> dTMP + ADP + H+ in the cytosol. ATP:thymidine 5'-phosphotransferase (EC 2.7.1.21), encoded by mik:FOE78_12065.
- ATP + H+ + dTMP <=> ADP + dTDP in the cytosol. Thymidylate Kinase (EC 2.7.4.12, 2.7.4.13, 2.7.4.9), encoded by bsd:BLASA_0568 or tbi:Tbis_3467 or sesp:BN6_03330 or pfr:PFREUD_20540.
- ATP + dTDP <=> ADP + TTP in the cytosol. Dtdp Phosphotransferase (EC 2.7.4.6), encoded by kfl:Kfla_2293.
- H2O + H+ + dCTP <=> NH3 + dUTP in the cytosol. Dctp Deaminase (EC 3.5.4.13), encoded by tbi:Tbis_0448.
- UDP + trdrd <=> H2O + dUDP + trdox in the cytosol. 2'-Deoxyuridine 5'-diphosphate:oxidized-thioredoxin (EC 1.17.4.1), encoded by mph:MLP_21400.
- trdox + NADPH + H+ <=> trdrd + NADP in the cytosol. Thioredoxin Reductase (Nadph) (EC 1.6.4.5, 1.8.1.9), encoded by len:LEP3755_57220 or goq:ACH46_10195 or mlu:Mlut_00630 or bprs:CK3_07190 or mphl:MPHLCCUG_02876 or tnr:Thena_0898 or chy:CHY_0560 or micg:GJV80_18895 or nad:NCTC11293_04798.
- CDP + trdrd <=> H2O + dCDP + trdox in the cytosol. 2'-Deoxycytidine diphosphate:oxidized-thioredoxin 2'-oxidoreductase (EC 1.17.4.1), encoded by mph:MLP_21400.
- ATP + H+ + dCMP <=> dCDP + ADP in the cytosol. Cytidylate Kinase (EC 2.7.4.14, 2.7.4.25), encoded by mik:FOE78_14220.
- ATP + dCDP <=> dCTP + ADP in the cytosol. Dcdp Phosphotransferase (EC 2.7.4.6), encoded by kfl:Kfla_2293.
- H2O + CMP => Cytidine + Phosphate in the cytosol. Cytidine-5'-Monophosphate Phosphohydrolase (EC 3.1.3.5, 3.1.3.91), encoded by nca:Noca_2322 or bana:BARAN1_0251 or orm:HTY61_18995 or mgg:MPLG2_2949.
- H2O + 2 ATP + L-Glutamine + H2CO3 => 2 ADP + Phosphate + L-Glutamate + 2 H+ + Carbamoylphosphate in the cytosol. CARBPSYN-RXN (EC 6.3.5.5), encoded by mik:FOE78_13280 or haxi:HAALTHF_04080n or tfa:BW733_16430.
- L-Aspartate + Carbamoylphosphate => N-Carbamoyl-L-aspartate + Phosphate + H+ in the cytosol. ASPCARBTRANS-RXN (EC 2.1.3.2), encoded by mph:MLP_36880.
- H+ + N-Carbamoyl-L-aspartate <=> H2O + S-Dihydroorotate in the cytosol. Dihydroorotase (EC 3.5.2.3), encoded by mph:MLP_36890.
- ATP + CMP + H+ <=> CDP + ADP in the cytosol. Cytidylate Kinase (EC 2.7.4.14, 2.7.4.25), encoded by mik:FOE78_14220.
- ATP + CDP <=> ADP + CTP in the cytosol. ATP:CDP phosphotransferase (EC 2.7.4.6), encoded by kfl:Kfla_2293.
- H2O + CTP + H+ <=> NH3 + UTP in the cytosol. CTP aminohydrolase (EC 3.5.4.13), encoded by tbi:Tbis_0448.
- ATP + UDP <=> ADP + UTP in the cytosol. ATP:UDP phosphotransferase (EC 2.7.4.6), encoded by kfl:Kfla_2293.
- H2O + ATP + L-Glutamine + UTP => ADP + Phosphate + L-Glutamate + CTP + 2 H+ in the cytosol. CTP synthase (EC 6.3.4.2), encoded by ndk:I601_3079.
- ATP + NH3 + UTP => ADP + Phosphate + CTP + 2 H+ in the cytosol. Utp:Ammonia Ligase (Adp-Forming) (EC 6.3.4.2), encoded by ndk:I601_3079.
- 3-Ureidopropanoate + H2O + 2 H+ => CO2 + NH3 + beta-Alanine in the cytosol. Beta-ureidopropionase (EC 3.5.1.6), encoded by acry:AC20117_08880 or rge:RGE_10000.
- 3-Ureidoisobutyrate + H2O + 2 H+ => L-3-Amino-isobutyrate + CO2 + NH3 in the cytosol. 3-Ureidoisobutyrate amidohydrolase (EC 3.5.1.6), encoded by acry:AC20117_08880 or rge:RGE_10000.
- Hydracrylic acid + NADP <=> NADPH + H+ + 3-Oxopropanoate in the cytosol. 3-Hydroxypropionate:Nadp+ Oxidoreductase (EC 1.1.1.-, 1.1.1.298), encoded by tum:CBW65_02140 or siu:SII_0327.
- 2'-Deoxy-5-hydroxymethylcytidine-5'-diphosphate + ATP <=> 2'-Deoxy-5-hydroxymethylcytidine-5'-triphosphate + ADP in the cytosol. Atp:2'-Deoxy-5-Hydroxymethylcytidine-5'-Diphosphate Phosphotransferase (EC 2.7.4.6), encoded by kfl:Kfla_2293.
- H2O + CMP <=> Cytosine + alpha-D-Ribose 5-phosphate in the cytosol. Cytidine-5'-Monophosphate Phosphoribohydrolase (EC 3.2.2.10), encoded by cwe:CO701_03420.
- Cytosine + H2O + H+ => NH3 + Uracil in the cytosol. Cytosine aminohydrolase (EC 3.5.4.1), encoded by sfa:Sfla_2548.
- UppppU + H2O => UTP + H+ + UMP in the cytosol. P1,P4-Bis(5'-Uridyl)-Tetraphosphate Uridylohydrolase (EC 3.6.1.17), encoded by tth:TT_C1859.

Genes: pri:PRIO_2645, fri:FraEuI1c_4977, mph:MLP_36880, len:LEP3755_57220, goq:ACH46_10195, mlu:Mlut_00630, bprs:CK3_07190, mphl:MPHLCCUG_02876, tnr:Thena_0898, chy:CHY_0560, micg:GJV80_18895, nad:NCTC11293_04798, tfl:RPIT_11595, noy:EXE57_13885, pacd:EGX94_12785, nca:Noca_2322, bana:BARAN1_0251, orm:HTY61_18995, mgg:MPLG2_2949, mik:FOE78_13280, haxi:HAALTHF_04080n, tfa:BW733_16430, mik:FOE78_10405, mik:FOE78_14220, tdf:H9L22_08690, tfl:RPIT_01290, prv:G7070_16390, mik:FOE78_12065, mph:MLP_36890, mgg:MPLG2_0439, ppc:HMPREF9154_0588, nca:Noca_2908, cst:CLOST_0588, nal:B005_0189, dau:Daud_2046, mik:FOE78_08135, micg:GJV80_16010, acry:AC20117_08880, rge:RGE_10000, bsd:BLASA_0568, tbi:Tbis_3467, sesp:BN6_03330, pfr:PFREUD_20540, tum:CBW65_02140, siu:SII_0327, nsn:EXE58_15970, xyk:GT347_11520, sfa:Sfla_2548, kfl:Kfla_2293, tbi:Tbis_0448, mph:MLP_21400, ndk:I601_3079, cwe:CO701_03420, tth:TT_C1859

Subsystem: Pyrimidine metabolism